Organism: Prevotella veroralis F0319. Proteins placed by automatic annotation (unreviewed entries).

Sub-pathway: FAD from FMN
Step 1 of 1: FAD synthase (EC 2.7.7.2); riboflavin kinase (EC 2.7.1.26). Genes: ribF (HMPREF0973_00822, C9MMJ0)
  FMN + ATP + H(+) = FAD + diphosphate [RHEA:17237]
  riboflavin + ATP = FMN + ADP + H(+) [RHEA:14357]

Pathway: FAD biosynthesis (cofactor biosynthesis) in Prevotella veroralis F0319.
